[NiFe] hydrogenase maturation in Thiohalobacter thiocyanaticus

Class: Protein modification. Proteins placed by automatic annotation (unreviewed entries).

Member. Genes: FOKN1_2271 (A0A1Z4VT48), hypF (D6C00_13665, A0A426QM79)
  C-terminal L-cysteinyl-[HypE protein] + carbamoyl phosphate + ATP + H2O = C-terminal S-carboxamide-L-cysteinyl-[HypE protein] + AMP + phosphate + diphosphate + H(+) [RHEA:55636]
